# Homologous recombination - Thamnophis sirtalis (common garter snake)
KEGG pathway tsr03440
Organism: Thamnophis sirtalis (common garter snake) (Eukaryotes > Animals > Reptiles > Squamata)
Derived from the reference map by orthology, which does not show that the pathway is active here.
Only part of this genome's gene assignments is listed here.
Class: Genetic Information Processing > Replication and repair

Homologous recombination (HR) is essential for the accurate repair of DNA double-strand breaks (DSBs), potentially lethal lesions. HR takes place in the late S-G2 phase of the cell cycle and involves the generation of a single-stranded region of DNA, followed by strand invasion, formation of a Holliday junction, DNA synthesis using the intact strand as a template, branch migration and resolution. It is investigated that RecA/Rad51 family proteins play a central role. The breast cancer susceptibility protein Brca2 and the RecQ helicase BLM (Bloom syndrome mutated) are tumor suppressors that maintain genome integrity, at least in part, through HR.

Interactions and regulation (reference wiring, genes placed by orthology):
RAD50 binds MRE11 and RBBP8.
RAD50 is linked to NBN (relation type not given).
RBBP8 binds MRE11.
BABAM1 binds BABAM2 and BRCC3.
BABAM1 is linked to UIMC1 (relation type not given).
PALB2 binds BRCA2.
SYCP3 inhibits BRCA2.

Genes:
PNPT1 (106540091): polyribonucleotide nucleotidyltransferase 1, mitochondrial-like [K00962; EC 2.7.7.8]
CDK1 (106549230): cyclin-dependent kinase 1 [K02087; EC 2.7.11.22, 2.7.11.23]
CDK2 (106539726): cyclin-dependent kinase 2 [K02206; EC 2.7.11.22]
MCM5 (106541189): DNA replication licensing factor MCM5 [K02209; EC 5.6.2.3]
MCM7 (106555552): DNA replication licensing factor MCM7 [K02210; EC 5.6.2.3]
MCM4 (106554043): DNA replication licensing factor MCM4 [K02212; EC 5.6.2.3]
CHEK1 (106545333): serine\/threonine-protein kinase Chk1 [K02216; EC 2.7.11.1]
POLD1 (106548020): DNA polymerase delta catalytic subunit [K02327; EC 2.7.7.7]
POLD2 (106547697): LOW QUALITY PROTEIN: DNA polymerase delta subunit 2 [K02328]
MCM2 (106546667): DNA replication licensing factor MCM2 [K02540; EC 5.6.2.3]
MCM3 (106539223): DNA replication licensing factor MCM3 [K02541; EC 5.6.2.3]
MCM6 (106540055): DNA replication licensing factor MCM6 [K02542; EC 5.6.2.3]
SSBP1 (106547265): single-stranded DNA-binding protein, mitochondrial [K03111]
TOP3A (106552919): DNA topoisomerase 3-alpha [K03165; EC 5.6.2.1]
POLD3 (106539418): DNA polymerase delta subunit 3-like [K03504]
106537915: cellular tumor antigen p53-like [K04451]
RAD51 (106544923): DNA repair protein RAD51 homolog 1 [K04482]
ATM (106545720): serine-protein kinase ATM [K04728; EC 2.7.11.1]
ATR (106539909): serine\/threonine-protein kinase ATR [K06640; EC 2.7.11.1]
CHEK2 (106550569): serine\/threonine-protein kinase Chk2 [K06641; EC 2.7.11.1]
RAD17 (106546512): cell cycle checkpoint protein RAD17 [K06662]
RPA1 (106543379): replication protein A 70 kDa DNA-binding subunit [K07466]
MLH1 (106546031): DNA mismatch repair protein Mlh1 [K08734]
MSH6 (106541523): DNA mismatch repair protein Msh6 [K08737]
BRCA2 (106550252): breast cancer type 2 susceptibility protein [K08775]
SLX4 (106551600): structure-specific endonuclease subunit SLX4 [K10484]
UBE2N (106541136): ubiquitin-conjugating enzyme E2 N [K10580; EC 2.3.2.23]
HERC2 (106541362): E3 ubiquitin-protein ligase HERC2 isoform X1 [K10595; EC 2.3.2.26]
RAD18 (106549709): E3 ubiquitin-protein ligase RAD18 [K10627; EC 2.3.2.27]
RNF8 (106556367): E3 ubiquitin-protein ligase RNF8 isoform X1 [K10667; EC 2.3.2.27]
106552234: BRCA1-associated RING domain protein 1-like [K10683]
UBE2V2 (106539087): ubiquitin-conjugating enzyme E2 variant 2 isoform X1 [K10704]
UBE2V1 (106552889): ubiquitin-conjugating enzyme E2 variant 1 [K10704]
TOPBP1 (106541273): DNA topoisomerase 2-binding protein 1 [K10728]
106554874: DNA topoisomerase 2-binding protein 1-A-like [K10728]
RECQL4 (106552471): ATP-dependent DNA helicase Q4 [K10730; EC 5.6.2.4]
RPA2 (106539525): replication protein A 32 kDa subunit [K10739]
RPA3 (106539658): replication protein A 14 kDa subunit [K10740]
DNA2 (106542767): LOW QUALITY PROTEIN: DNA replication ATP-dependent helicase/nuclease DNA2 [K10742; EC 5.6.2.3, 3.1.-.-]
EXO1 (106541395): exonuclease 1 [K10746; EC 3.1.-.-]
LIG1 (106550060): DNA ligase 1 [K10747; EC 6.5.1.1, 6.5.1.6, 6.5.1.7]
MRE11 (106554130): double-strand break repair protein MRE11A [K10865]
RAD50 (106547556): DNA repair protein RAD50-like [K10866; EC 3.6.-.-]
NBN (106545520): nibrin [K10867]
RAD51B (106553909): DNA repair protein RAD51 homolog 2 [K10869]
RAD51D (106544127): DNA repair protein RAD51 homolog 4 [K10871]
RAD52 (106546221): DNA repair protein RAD52 homolog [K10873]
RAD54L (106544637): DNA repair and recombination protein RAD54-like [K10875; EC 5.6.2.-]
RAD54B (106551350): DNA repair and recombination protein RAD54B [K10877; EC 5.6.2.-]
XRCC2 (106556957): DNA repair protein XRCC2 [K10879]
XRCC3 (106554273): DNA repair protein XRCC3 [K10880]
EME1 (106539182): crossover junction endonuclease EME1 [K10882; EC 3.1.22.-]
FANCM (106543839): Fanconi anemia group M protein [K10896]
PALB2 (106541949): partner and localizer of BRCA2 [K10897]
WRN (106539815): Werner syndrome ATP-dependent helicase isoform X1 [K10900; EC 5.6.2.4]
BLM (106556993): Bloom syndrome protein homolog isoform X1 [K10901; EC 5.6.2.4]
HUS1 (106548004): checkpoint protein HUS1 isoform X1 [K10903]
ATRIP (106548017): ATR-interacting protein [K10905]
RMI1 (106553570): recQ-mediated genome instability protein 1 [K10990]
RAD9A (106547125): cell cycle checkpoint control protein RAD9A-like [K10994; EC 3.1.11.2]
106538842: histone H2A-IV-like [K11251]
H2AX (106540641): late histone H2A.2.2 isoform X1 [K11251]
106543762: histone H2A type 2-C [K11251]
106545315: histone H2A.Z-like isoform X1 [K11251]
MACROH2A2 (106545760): core histone macro-H2A.2 [K11251]
MACROH2A1 (106546542): core histone macro-H2A.1 isoform X1 [K11251]
106546761: histone H2A type 2-B-like [K11251]
106548210: histone H2A.V [K11251]
106549791: late histone H2A.2.2-like [K11251]
106551228: histone H2A-like [K11251]
106552971: histone H2A-beta, sperm-like [K11251]
H2AZ1 (106556244): histone H2A.Z [K11251]
106556663: histone H2A type 2-C [K11251]
PDS5B (106550255): sister chromatid cohesion protein PDS5 [K11267]
106538839: histone H1.01-like [K11275]
106542976: histone H1-like [K11275]
106544384: histone H1.0-like [K11275]
H1-10 (106546758): histone H1x [K11275]
106551971: histone H1-like [K11275]
BRCC3 (106554901): lys-63-specific deubiquitinase BRCC36 [K11864; EC 3.4.19.-]
BABAM2 (106544135): BRCA1-A complex subunit BRE isoform X1 [K12173]
SLX1A (106546555): structure-specific endonuclease subunit slx1-like [K15078; EC 3.6.1.-]
PIF1 (106545154): ATP-dependent DNA helicase PIF1 [K15255; EC 5.6.2.3]
GEN1 (106551036): flap endonuclease GEN homolog 1-like [K15338; EC 3.1.-.-]
106551037: flap endonuclease GEN homolog 1-like [K15338; EC 3.1.-.-]
RMI2 (106541591): recQ-mediated genome instability protein 2 [K15365]
PIAS4 (106550616): E3 SUMO-protein ligase PIAS4 [K16065; EC 2.3.2.27]
SYCP3 (106549828): synaptonemal complex protein 3 [K19528]
RBBP8 (106539733): DNA endonuclease RBBP8 [K20773; EC 3.1.-.-]
UIMC1 (106551844): BRCA1-A complex subunit RAP80 [K20775]
BABAM1 (106548854): BRISC and BRCA1-A complex member 1 [K20776]
RNF168 (106554652): E3 ubiquitin-protein ligase RNF168 [K20779; EC 2.3.2.31]
MDC1 (106548482): mediator of DNA damage checkpoint protein 1-like [K20780]
TP53BP1 (106543897): tumor suppressor p53-binding protein 1 isoform X1 [K20915]
NSMCE2 (106555572): E3 SUMO-protein ligase NSE2 [K22756; EC 2.3.2.-]
FIGNL1 (106544606): fidgetin-like protein 1 [K22766; EC 5.6.2.-]
SMC5 (106541666): structural maintenance of chromosomes protein 5 isoform X1 [K22803]
SMC6 (106553208): structural maintenance of chromosomes protein 6 isoform X1 [K22804]
106540925: DNA repair-scaffolding protein-like [K22806]
SPIDR (106545014): DNA repair-scaffolding protein isoform X1 [K22806]
NSMCE1 (106546611): non-structural maintenance of chromosomes element 1 homolog isoform X1 [K22817; EC 2.3.2.27]
106552707: melanoma-associated antigen G1-like [K22823]
NSMCE4A (106553535): non-structural maintenance of chromosomes element 4 homolog A [K22825]
SWSAP1 (106537748): ATPase SWSAP1 [K25771]
SLF1 (106552236): ankyrin repeat domain-containing protein 32 [K26126]
SLF2 (106543568): protein FAM178A [K26127]
